Organism: Eragrostis curvula
Source: MapMan bin assignment (PLAZA 5.0)

Genes assigned to this bin (1):
- EJB05_39959

MapMan bin: Vesicle trafficking > post-Golgi trafficking > vesicle tethering > Golgin-mediated tethering > golgin (GC2)
Identifier: 22.3.4.10.4
Parent bin: Vesicle trafficking > post-Golgi trafficking > vesicle tethering > Golgin-mediated tethering
